EMBL GEMs Rhodococcus defluvii Ca11: Reactions with no subsystem
Organism: Rhodococcus defluvii Ca11
19 reactions and 14 genes.

reaction | equation | compartment | EC | gene rule | PMID
ASR2: Arsenate reductase (thioredoxin) | Arsenate + Reduced thioredoxin -> Arsenite + H2O + Oxidized thioredoxin | cytosol | 1.20.4.4 | WP_031939248.1 | -
CMLDC: 4 carboxymuconolactone decarboxylase | 4-Carboxymuconolactone -> CO2 + H+ + 5-Oxo-4,5-dihydrofuran-2-acetate | cytosol | 4.1.1.44 | WP_031940541.1 | -
CYSLY3: Cysteine lyase (nadph) | L-Cysteine + H+ + NADPH -> L-Alanine + Hydrogen sulfide + NADP+ | cytosol | - | WP_031940033.1 | -
Growth: Biomass reaction | 0.000215957 10-Formyltetrahydrofolate + 0.497466 L-Alanine + 0.000215957 S-Adenosyl-L-methionine + 0.286451 L-Arginine + 0.233442 L-Asparagine + 0.233442 L-Aspartate + 52.4155 ATP + 0.00504062 Calcium + 0.00504062 Chloride + 0.000557809 CoA + 9.68419e-05 Co2+ + 0.129292 CTP + 0.000686609 Cu2+ + 0.0886878 L-Cysteine + 0.0253397 DATP + 0.0261638 DCTP + 0.0261638 DGTP + 0.0253397 DTTP + 0.000215957 FAD + 0.00650293 Fe2+ + 0.00756142 Fe3+ + 0.254849 L-Glutamine + 0.254849 L-Glutamate + 0.59329 Glycine + 0.208303 GTP + 47.0666 H2O + 0.0917461 L-Histidine + 0.281354 L-Isoleucine + 0.189029 Potassium + 0.436303 L-Leucine + 0.332324 L-Lysine + 0.148832 L-Methionine + 0.00840103 Magnesium + 0.000215957 5,10-Methylenetetrahydrofolate + 0.000669178 Mn2+ + 9.68419e-05 Menaquinol 8 + 0.00177318 NAD+ + 0.000432883 NADP+ + 0.179414 L-Phenylalanine + 0.214074 L-Proline + 0.000215957 Pyridoxal 5'-phosphate + 0.000215957 Riboflavin + 0.208977 L-Serine + 0.004201 Sulfate + 0.000215957 5,6,7,8-Tetrahydrofolate + 0.000215957 Thiamine diphosphate + 0.245675 L-Threonine + 0.0550478 L-Tryptophan + 0.133541 L-Tyrosine + 0.0968419 Undecaprenyl-diphospho-N-acetylmuramoyl-(N-acetylglucosamine)-L-ala-D-glu-meso-2,6-diaminopimeloyl-D-ala-D-ala + 0.139553 UTP + 0.409798 L-Valine + 0.000330231 Zinc -> 52.2462 ADP + 52.2462 H+ + 52.242 Phosphate + 0.749462 Diphosphate | cytosol | - | - | -
ECHH_0: ECHH 0 | H2 + 2 Ferredoxin (oxidized) 2[4Fe-4S] <-> 2 H+ + 2 Ferredoxin (reduced) 2[4Fe-4S] | cytosol | - | - | -
ECOAH5_2: 3 hydroxyacyl CoA dehydratase  3 hydroxydodecanoyl CoA | (S)-3-Hydroxydodecanoyl-CoA <-> H2O + Trans Dodec 2 enoyl CoA | cytosol | - | WP_031938538.1 or WP_031938998.1 | -
FLDO: NAD(P)H-flavin oxidoreductase | Reduced FMN + NADP+ -> FMN + H+ + NADPH | cytosol | 1.5.1.39 | WP_051919430.1 or WP_081880863.1 | -
GTHPe_1: Glutathione peroxidase | Oxidized glutathione + 2 H2O <-> 2 Reduced glutathione + Hydrogen peroxide | extracellular space | - | WP_031940624.1 | -
HOPNTAL3 | 4-Hydroxy-2-oxopentanoate -> Acetaldehyde + Pyruvate | cytosol | 4.1.3.39 | WP_031940429.1 | -
KARA1i: Acetohydroxy acid isomeroreductase | (S)-2-Acetolactate + H+ + NADPH -> (R)-2,3-Dihydroxy-3-methylbutanoate + NADP+ | cytosol | 1.1.1.86 | WP_031938960.1 | -
KAT2: 3-ketoacyl-CoA thiolase | 3-Oxohexanoyl-CoA + CoA -> Acetyl-CoA + Butanoyl-CoA | cytosol | 2.3.1.9 | WP_031936343.1 or WP_031940439.1 | -
KAT3: 3-ketoacyl-CoA thiolase | 3-Oxooctanoyl-CoA + CoA -> Acetyl-CoA + Hexanoyl-CoA (n-C6:0CoA) | cytosol | 2.3.1.9 | WP_031936343.1 or WP_031940439.1 | -
KAT4: 3-ketoacyl-CoA thiolase | 3-Oxodecanoyl-CoA + CoA -> Acetyl-CoA + Octanoyl-CoA (n-C8:0CoA) | cytosol | 2.3.1.9 | WP_031936343.1 or WP_031940439.1 | -
KAT5: 3-ketoacyl-CoA thiolase | 3-Oxododecanoyl-CoA + CoA -> Acetyl-CoA + Decanoyl-CoA (n-C10:0CoA) | cytosol | 2.3.1.9 | WP_031936343.1 or WP_031940439.1 | -
KAT6: 3-ketoacyl-CoA thiolase | 3-Oxotetradecanoyl-CoA + CoA -> Acetyl-CoA + Dodecanoyl-CoA (n-C12:0CoA) | cytosol | 2.3.1.9 | WP_031936343.1 or WP_031940439.1 | -
KAT7: 3-ketoacyl-CoA thiolase | 3-Oxohexadecanoyl-CoA + CoA -> Acetyl-CoA + Tetradecanoyl-CoA (n-C14:0CoA) | cytosol | 2.3.1.9 | WP_031936343.1 or WP_031940439.1 | -
NCTPPRT: Nicotinate phosphoribosyltransferase | Nicotinate D-ribonucleotide + Diphosphate <-> H+ + Nicotinate + 5-Phospho-alpha-D-ribose 1-diphosphate | cytosol | - | - | -
PGM_1: Phosphoglycerate mutase | 3-Phospho-D-glycerate <-> D-Glycerate 2-phosphate | cytosol | 5.4.2.12 | WP_031938306.1 | -
PPGKr | D-Glucose 6-phosphate + H2O -> D-Glucose + Phosphate | cytosol | 3.1.3.9 | WP_031939716.1 | -